Fatty acid biosynthesis - Thermoanaerobacter kivui
KEGG pathway tki00061
Organism: Thermoanaerobacter kivui (Prokaryotes > Bacteria > Clostridia > Thermoanaerobacter)
Genes are placed on KEGG's reference pathway by orthology. The organism may not use every step.
Class: Metabolism > Lipid metabolism

[Fatty acid biosynthesis, elongation (module M00083, complete in this genome)]
(1) Acetyl-[acyl-carrier protein] + Malonyl-[acyl-carrier protein] => Acetoacetyl-[acp]. Acetyl-[acyl-carrier protein] + Malonyl-[acyl-carrier protein] <=> Acetoacetyl-[acp] + CO2 + Acyl-carrier protein (R04355, EC 2.3.1.179). Catalysed by 3-oxoacyl-[acyl-carrier-protein] synthase II: fabF (TKV_c13860).
(2) Acetoacetyl-[acp] <=> (3R)-3-Hydroxybutanoyl-[acyl-carrier protein]. (3R)-3-Hydroxybutanoyl-[acyl-carrier protein] + NADP+ <=> Acetoacetyl-[acp] + NADPH + H+ (R04533, EC 1.1.1.100). Catalysed by 3-oxoacyl-[acyl-carrier protein] reductase: fabG1 (TKV_c00610), fabG2 (TKV_c13880).
(3) (3R)-3-Hydroxybutanoyl-[acyl-carrier protein] <=> But-2-enoyl-[acyl-carrier protein]. (3R)-3-Hydroxybutanoyl-[acyl-carrier protein] <=> But-2-enoyl-[acyl-carrier protein] + H2O (R04428, EC 4.2.1.59). Catalysed by 3-hydroxyacyl-[acyl-carrier-protein] dehydratase: fabZ (TKV_c01750).
(4) But-2-enoyl-[acyl-carrier protein] <=> Butyryl-[acp]. Butyryl-[acp] + NAD+ <=> But-2-enoyl-[acyl-carrier protein] + NADH + H+ (R04429, EC 1.3.1.9). Catalysed by enoyl-[acyl-carrier protein] reductase II: TKV_c13900.
(5) Butyryl-[acp] + Malonyl-[acyl-carrier protein] => 3-Oxohexanoyl-[acp]. Butyryl-[acp] + Malonyl-[acyl-carrier protein] <=> 3-Oxohexanoyl-[acp] + CO2 + Acyl-carrier protein (R04952, EC 2.3.1.179). Catalysed by 3-oxoacyl-[acyl-carrier-protein] synthase II: fabF.
(6) 3-Oxohexanoyl-[acp] <=> (3R)-3-Hydroxyhexanoyl-[acyl-carrier protein]. (3R)-3-Hydroxyhexanoyl-[acyl-carrier protein] + NADP+ <=> 3-Oxohexanoyl-[acp] + NADPH + H+ (R04953, EC 1.1.1.100). Catalysed by 3-oxoacyl-[acyl-carrier protein] reductase: fabG1, fabG2.
(7) (3R)-3-Hydroxyhexanoyl-[acyl-carrier protein] <=> trans-Hex-2-enoyl-[acp]. (3R)-3-Hydroxyhexanoyl-[acyl-carrier protein] <=> trans-Hex-2-enoyl-[acp] + H2O (R04954, EC 4.2.1.59). Catalysed by 3-hydroxyacyl-[acyl-carrier-protein] dehydratase: fabZ.
(8) trans-Hex-2-enoyl-[acp] <=> Hexanoyl-[acp]. Hexanoyl-[acp] + NAD+ <=> trans-Hex-2-enoyl-[acp] + NADH + H+ (R04955, EC 1.3.1.9). Catalysed by enoyl-[acyl-carrier protein] reductase II: TKV_c13900.
(9) Hexanoyl-[acp] + Malonyl-[acyl-carrier protein] => 3-Oxooctanoyl-[acp]. Hexanoyl-[acp] + Malonyl-[acyl-carrier protein] <=> 3-Oxooctanoyl-[acp] + CO2 + Acyl-carrier protein (R04957, EC 2.3.1.179). Catalysed by 3-oxoacyl-[acyl-carrier-protein] synthase II: fabF.
(10) 3-Oxooctanoyl-[acp] <=> (3R)-3-Hydroxyoctanoyl-[acyl-carrier protein]. (3R)-3-Hydroxyoctanoyl-[acyl-carrier protein] + NADP+ <=> 3-Oxooctanoyl-[acp] + NADPH + H+ (R04536, EC 1.1.1.100). Catalysed by 3-oxoacyl-[acyl-carrier protein] reductase: fabG1, fabG2.
(11) (3R)-3-Hydroxyoctanoyl-[acyl-carrier protein] <=> trans-Oct-2-enoyl-[acp]. (3R)-3-Hydroxyoctanoyl-[acyl-carrier protein] <=> trans-Oct-2-enoyl-[acp] + H2O (R04537, EC 4.2.1.59). Catalysed by 3-hydroxyacyl-[acyl-carrier-protein] dehydratase: fabZ.
(12) trans-Oct-2-enoyl-[acp] <=> Octanoyl-[acp]. Octanoyl-[acp] + NAD+ <=> trans-Oct-2-enoyl-[acp] + NADH + H+ (R04958, EC 1.3.1.9). Catalysed by enoyl-[acyl-carrier protein] reductase II: TKV_c13900.
(13) Octanoyl-[acp] + Malonyl-[acyl-carrier protein] => 3-Oxodecanoyl-[acp]. Octanoyl-[acp] + Malonyl-[acyl-carrier protein] <=> 3-Oxodecanoyl-[acp] + CO2 + Acyl-carrier protein (R04960, EC 2.3.1.179). Catalysed by 3-oxoacyl-[acyl-carrier-protein] synthase II: fabF.
(14) 3-Oxodecanoyl-[acp] <=> (3R)-3-Hydroxydecanoyl-[acyl-carrier protein]. (3R)-3-Hydroxydecanoyl-[acyl-carrier protein] + NADP+ <=> 3-Oxodecanoyl-[acp] + NADPH (R04534, EC 1.1.1.100). Catalysed by 3-oxoacyl-[acyl-carrier protein] reductase: fabG1, fabG2.
(15) (3R)-3-Hydroxydecanoyl-[acyl-carrier protein] <=> trans-Dec-2-enoyl-[acp]. (3R)-3-Hydroxydecanoyl-[acyl-carrier protein] <=> trans-Dec-2-enoyl-[acp] + H2O (R04535, EC 4.2.1.59). Catalysed by 3-hydroxyacyl-[acyl-carrier-protein] dehydratase: fabZ.
(16) trans-Dec-2-enoyl-[acp] <=> Decanoyl-[acp]. Decanoyl-[acp] + NAD+ <=> trans-Dec-2-enoyl-[acp] + NADH + H+ (R04961, EC 1.3.1.9). Catalysed by enoyl-[acyl-carrier protein] reductase II: TKV_c13900.
(17) Decanoyl-[acp] + Malonyl-[acyl-carrier protein] => 3-Oxododecanoyl-[acp]. Decanoyl-[acp] + Malonyl-[acyl-carrier protein] <=> 3-Oxododecanoyl-[acp] + CO2 + Acyl-carrier protein (R04963, EC 2.3.1.179). Catalysed by 3-oxoacyl-[acyl-carrier-protein] synthase II: fabF.
(18) 3-Oxododecanoyl-[acp] <=> (3R)-3-Hydroxydodecanoyl-[acyl-carrier protein]. (3R)-3-Hydroxydodecanoyl-[acyl-carrier protein] + NADP+ <=> 3-Oxododecanoyl-[acp] + NADPH + H+ (R04964, EC 1.1.1.100). Catalysed by 3-oxoacyl-[acyl-carrier protein] reductase: fabG1, fabG2.
(19) (3R)-3-Hydroxydodecanoyl-[acyl-carrier protein] <=> trans-Dodec-2-enoyl-[acp]. (3R)-3-Hydroxydodecanoyl-[acyl-carrier protein] <=> trans-Dodec-2-enoyl-[acp] + H2O (R04965, EC 4.2.1.59). Catalysed by 3-hydroxyacyl-[acyl-carrier-protein] dehydratase: fabZ.
(20) trans-Dodec-2-enoyl-[acp] <=> Dodecanoyl-[acyl-carrier protein]. Dodecanoyl-[acyl-carrier protein] + NAD+ <=> trans-Dodec-2-enoyl-[acp] + NADH + H+ (R04724, EC 1.3.1.9). Catalysed by enoyl-[acyl-carrier protein] reductase II: TKV_c13900.
(21) Dodecanoyl-[acyl-carrier protein] + Malonyl-[acyl-carrier protein] => 3-Oxotetradecanoyl-[acp]. Dodecanoyl-[acyl-carrier protein] + Malonyl-[acyl-carrier protein] <=> 3-Oxotetradecanoyl-[acp] + CO2 + Acyl-carrier protein (R04726, EC 2.3.1.179). Catalysed by 3-oxoacyl-[acyl-carrier-protein] synthase II: fabF.
(22) 3-Oxotetradecanoyl-[acp] <=> (3R)-3-Hydroxytetradecanoyl-[acyl-carrier protein]. (3R)-3-Hydroxytetradecanoyl-[acyl-carrier protein] + NADP+ <=> 3-Oxotetradecanoyl-[acp] + NADPH + H+ (R04566, EC 1.1.1.100). Catalysed by 3-oxoacyl-[acyl-carrier protein] reductase: fabG1, fabG2.
(23) (3R)-3-Hydroxytetradecanoyl-[acyl-carrier protein] <=> trans-Tetradec-2-enoyl-[acp]. (3R)-3-Hydroxytetradecanoyl-[acyl-carrier protein] <=> trans-Tetradec-2-enoyl-[acp] + H2O (R04568, EC 4.2.1.59). Catalysed by 3-hydroxyacyl-[acyl-carrier-protein] dehydratase: fabZ.
(24) trans-Tetradec-2-enoyl-[acp] <=> Tetradecanoyl-[acp]. Tetradecanoyl-[acp] + NAD+ <=> trans-Tetradec-2-enoyl-[acp] + NADH + H+ (R04966, EC 1.3.1.9). Catalysed by enoyl-[acyl-carrier protein] reductase II: TKV_c13900.
(25) Tetradecanoyl-[acp] + Malonyl-[acyl-carrier protein] => 3-Oxohexadecanoyl-[acp]. Tetradecanoyl-[acp] + Malonyl-[acyl-carrier protein] <=> 3-Oxohexadecanoyl-[acp] + CO2 + Acyl-carrier protein (R04968, EC 2.3.1.179). Catalysed by 3-oxoacyl-[acyl-carrier-protein] synthase II: fabF.
(26) 3-Oxohexadecanoyl-[acp] <=> (3R)-3-Hydroxypalmitoyl-[acyl-carrier protein]. (3R)-3-Hydroxypalmitoyl-[acyl-carrier protein] + NADP+ <=> 3-Oxohexadecanoyl-[acp] + NADPH + H+ (R04543, EC 1.1.1.100). Catalysed by 3-oxoacyl-[acyl-carrier protein] reductase: fabG1, fabG2.
(27) (3R)-3-Hydroxypalmitoyl-[acyl-carrier protein] <=> trans-Hexadec-2-enoyl-[acp]. (3R)-3-Hydroxypalmitoyl-[acyl-carrier protein] <=> trans-Hexadec-2-enoyl-[acp] + H2O (R04544, EC 4.2.1.59). Catalysed by 3-hydroxyacyl-[acyl-carrier-protein] dehydratase: fabZ.
(28) trans-Hexadec-2-enoyl-[acp] <=> Hexadecanoyl-[acp]. Hexadecanoyl-[acp] + NAD+ <=> trans-Hexadec-2-enoyl-[acp] + NADH + H+ (R04969, EC 1.3.1.9). Catalysed by enoyl-[acyl-carrier protein] reductase II: TKV_c13900.

[Fatty acid biosynthesis, initiation (module M00082, partly present)]
(1) Acetyl-CoA <=> Malonyl-CoA. Reaction R00742. No gene is listed for this step.
(2) Malonyl-CoA => Malonyl-[acyl-carrier protein]. Malonyl-CoA + Acyl-carrier protein <=> CoA + Malonyl-[acyl-carrier protein] (R01626, EC 2.3.1.39). Catalysed by [acyl-carrier-protein] S-malonyltransferase: fabD (TKV_c13890).
(3) From the substrate of step 1: Acetyl-CoA => Acetyl-[acyl-carrier protein]. Reaction R01624. No gene is listed for this step.
(4) Acetyl-[acyl-carrier protein] + Malonyl-[acyl-carrier protein] => Acetoacetyl-[acp]. Reaction R04355 (fabF), as in step 1 of module M00083.
  Alternative to steps 3-4: Acetyl-CoA + Malonyl-[acyl-carrier protein] => Acetoacetyl-[acp]. Acetyl-CoA + Malonyl-[acyl-carrier protein] <=> Acetoacetyl-[acp] + CoA + CO2 (R10707, EC 2.3.1.180). Catalysed by 3-oxoacyl-[acyl-carrier-protein] synthase III: fabH (TKV_c13910).

[Further reactions]
  Hexadecanoic acid => Palmitoyl-CoA. ATP + Hexadecanoic acid + CoA <=> AMP + Palmitoyl-CoA + Diphosphate (R01280, EC 6.2.1.3). Catalysed by long-chain-fatty-acid---CoA ligase: lcfB1 (TKV_c09480), lcfB2 (TKV_c17900).
  Acyl-[acyl-carrier protein] + Malonyl-[acyl-carrier protein] => 3-Oxoacyl-[acyl-carrier protein]. Acyl-[acyl-carrier protein] + Malonyl-[acyl-carrier protein] <=> 3-Oxoacyl-[acyl-carrier protein] + CO2 + Acyl-carrier protein (R02768, EC 2.3.1.179). Catalysed by 3-oxoacyl-[acyl-carrier-protein] synthase II: fabF.
  3-Oxoacyl-[acyl-carrier protein] <=> (3R)-3-Hydroxyacyl-[acyl-carrier protein]. (3R)-3-Hydroxyacyl-[acyl-carrier protein] + NADP+ <=> 3-Oxoacyl-[acyl-carrier protein] + NADPH + H+ (R02767, EC 1.1.1.100). Catalysed by 3-oxoacyl-[acyl-carrier protein] reductase: fabG1, fabG2.
  (3R)-3-Hydroxyacyl-[acyl-carrier protein] <=> trans-2,3-Dehydroacyl-[acyl-carrier protein]. (3R)-3-Hydroxyacyl-[acyl-carrier protein] <=> trans-2,3-Dehydroacyl-[acyl-carrier protein] + H2O (R10208, EC 4.2.1.59). Catalysed by 3-hydroxyacyl-[acyl-carrier-protein] dehydratase: fabZ.
  trans-2,3-Dehydroacyl-[acyl-carrier protein] <=> Acyl-[acyl-carrier protein]. Acyl-[acyl-carrier protein] + NAD+ <=> trans-2,3-Dehydroacyl-[acyl-carrier protein] + NADH + H+ (R01403, EC 1.3.1.9). Catalysed by enoyl-[acyl-carrier protein] reductase II: TKV_c13900.
  Hexadecanoyl-[acp] + Malonyl-[acyl-carrier protein] => 3-Oxostearoyl-[acp]. Hexadecanoyl-[acp] + Malonyl-[acyl-carrier protein] <=> 3-Oxostearoyl-[acp] + Acyl-carrier protein + CO2 (R07762, EC 2.3.1.179). Catalysed by 3-oxoacyl-[acyl-carrier-protein] synthase II: fabF.
  3-Oxostearoyl-[acp] <=> (3R)-3-Hydroxyoctadecanoyl-[acyl-carrier protein]. 3-Oxostearoyl-[acp] + NADPH + H+ <=> (3R)-3-Hydroxyoctadecanoyl-[acyl-carrier protein] + NADP+ (R07763, EC 1.1.1.100). Catalysed by 3-oxoacyl-[acyl-carrier protein] reductase: fabG1, fabG2.
  (3R)-3-Hydroxyoctadecanoyl-[acyl-carrier protein] <=> (2E)-Octadecenoyl-[acp]. (3R)-3-Hydroxyoctadecanoyl-[acyl-carrier protein] <=> (2E)-Octadecenoyl-[acp] + H2O (R07764, EC 2.3.1.-, 4.2.1.-). Catalysed by 3-hydroxyacyl-[acyl-carrier-protein] dehydratase: fabZ.
  (2E)-Octadecenoyl-[acp] <=> Octadecanoyl-[acyl-carrier protein]. (2E)-Octadecenoyl-[acp] + NADH + H+ <=> Octadecanoyl-[acyl-carrier protein] + NAD+ (R07765, EC 1.3.1.9). Catalysed by enoyl-[acyl-carrier protein] reductase II: TKV_c13900.
  Long-chain fatty acid => Long-chain acyl-CoA. ATP + Long-chain fatty acid + CoA <=> AMP + Diphosphate + Long-chain acyl-CoA (R00390, EC 6.2.1.3). Catalysed by long-chain-fatty-acid---CoA ligase: lcfB1, lcfB2.

[Other genes on the map]
  TKV_c09490: hypothetical protein [K02078]
  acpP (TKV_c13870): acyl carrier protein AcpP [K02078]

[Modules complete in this genome]
  beta-Oxidation, acyl-CoA synthesis (M00086)
  Fatty acid biosynthesis, elongation (M00083)
